Multi-process regulation > phosphatidylinositol and inositol phosphate system > degradation > SAC phosphoinositide phosphatase activities
Brassica napus, MapMan bin assignment (PLAZA 5.0)

Identifier: 27.5.2.7
Parent bin: Multi-process regulation > phosphatidylinositol and inositol phosphate system > degradation
Child terms with annotated genes: Multi-process regulation > phosphatidylinositol and inositol phosphate system > degradation > SAC phosphoinositide phosphatase activities > SAC-group-I phosphoinositide 3,5-phosphatase (24); Multi-process regulation > phosphatidylinositol and inositol phosphate system > degradation > SAC phosphoinositide phosphatase activities > SAC-group-II  phosphoinositide 3-/4-phosphatase (8); Multi-process regulation > phosphatidylinositol and inositol phosphate system > degradation > SAC phosphoinositide phosphatase activities > SAC-group-III phosphoinositide phosphatase (4)

Multi-process regulation > phosphatidylinositol and inositol phosphate system > degradation > SAC phosphoinositide phosphatase activities > SAC-group-I phosphoinositide 3,5-phosphatase (24):
- C03p11820
- C05p21760
- A07p14280
- A05p35240
- C08p43920
- A09p60430
- BNapus_Darmor_BZH_scaffold_38p01320
- C08p21620
- C07p21000
- A06p13270
- A08p28460
- A03p10290
- C05p53420
- C01p50420
- C08p43910
- C02p10440
- C09p55350
- A10p19230
- A01p39480
- C05p15720
- C02p10430
- A09p60440
- C08p43930
- A09p60450

Multi-process regulation > phosphatidylinositol and inositol phosphate system > degradation > SAC phosphoinositide phosphatase activities > SAC-group-II  phosphoinositide 3-/4-phosphatase (8):
A01p23240 A01p23440 A09p10220 A09p44620 C01p28880 C01p29070 C08p26720 C09p12110

Multi-process regulation > phosphatidylinositol and inositol phosphate system > degradation > SAC phosphoinositide phosphatase activities > SAC-group-III phosphoinositide phosphatase (4):
- C06p26390
- C08p34720
- A07p24810
- A09p52040
